Protein ubiquitination in Ailuropoda melanoleuca

Class: Protein modification. Proteins placed by automatic annotation (unreviewed entries).

Member: non-specific serine/threonine protein kinase (EC 2.7.11.1). Genes: DCAF1 (A0A7N5P7I7)
  L-seryl-[protein] + ATP = O-phospho-L-seryl-[protein] + ADP + H(+) [RHEA:17989]
  L-threonyl-[protein] + ATP = O-phospho-L-threonyl-[protein] + ADP + H(+) [RHEA:46608]
Member: small monomeric GTPase (EC 3.6.5.2). Genes: RAB40C (D2HDW4), ENSAMEG00000001265.2 (G1L371)
  GTP + H2O = GDP + phosphate + H(+) [RHEA:19669]
Member: non-specific serine/threonine protein kinase (EC 2.7.11.1). Genes: DCAF1 (G1LRY5)
  L-threonyl-[protein] + ATP = O-phospho-L-threonyl-[protein] + ADP + H(+) [RHEA:46608]
  L-seryl-[protein] + ATP = O-phospho-L-seryl-[protein] + ADP + H(+) [RHEA:17989]
Other members. Genes: MARCHF4 (D2GXF0), FBXO43 (D2GY37), SIAH3 (D2H0K2), ASB10 (D2H1V5), RNF185 (D2H206), SOCS6 (D2H2X3), RNF41 (D2H347), CBLB (D2H3B0), SOCS3 (D2H9A2), HECTD1 (D2H9M5), CUL3 (D2H9R0), ASB4 (D2HAP8), ASB8 (D2HE78), KLHL25 (D2HIK3), SPSB2 (D2HJ04), SPOP (D2HMY7), CUL1 (D2HN20), FBXO32 (D2HPI0), RNF40 (D2HQN6), CUL2 (D2HSC2), KLHL15 (D2HXJ7), NEURL2 (D2HZ10), ASB5 (D2HZ95), ANAPC16 (D2HZB3), FBXO25 (D2I1A0), ASB11 (D2I1C4), UHRF2 (D2I1M3), RNF5 (D2I367), ASB12 (D2I6Y7), CUL4B (G1L043), RNF20 (G1L1A0), DTX4 (G1L1Q0), DZIP3 (G1L2A0), PELI1 (G1L2X3), DCAF13 (G1L464), RING1 (G1L4F7), ASB13 (G1L5B0), SMURF2 (G1L788), WWP1 (G1L7C7), RNF126 (G1L7U6), HERC2 (G1L948), UHRF1 (G1L9U6), UBA6 (G1L9W6), UBAC1 (G1L9Z7), ASB17 (G1LAB7), FBXO45 (G1LAQ3), SPSB1 (G1LBE9), UBE4B (G1LC99), SOCS7 (G1LCV5), ASB15 (G1LCZ2), HECW2 (G1LE60), RNF170 (G1LED2), HUWE1 (G1LEH3), WSB1 (G1LFA8), MARCHF9 (G1LFD3), FBXO9 (G1LGL8), WWP2 (G1LJF3), SMURF1 (G1LJP5), UBE3A (G1LKJ5), PRPF19 (G1LLH7), CBL (G1LMW4), MYCBP2 (G1LN26), LTN1 (G1LNS1), SPSB3 (G1LP59), SIAH2 (G1LQ56), DTX1 (G1LQM3), ITCH (G1LRF3), HECW1 (G1LS55), TULP4 (G1LSJ7), KLHL21 (G1LST4), RNF138 (G1LTM1), CUL4A (G1LUH9), SIAH1 (G1LUQ5), UBR3 (G1LVC8), DPP3 (G1LXX3), KEAP1 (G1LY84), RNF43 (G1LYX4), ASB14 (G1LZ71), UBA7 (G1M0R6), RAD18 (G1M127), MKRN3 (G1M1F1), CBLC (G1M2G3), UBR2 (G1M2P6), UBE4A (G1M3C0), UBA1 (G1M3M6), SH3RF1 (G1M434), CHFR (G1M455), RNF114 (G1M4D3), RNF2 (G1M4I5), MIB1 (G1M4X9), MIB2 (G1M542), CBLL1 (G1M587), TRAF6 (G1M5H7), RBCK1 (G1M615), ANAPC5 (G1M6T2), DTX3L (G1M758), ASB7 (G1M798), CRBN (G1M7M3), NEDD4L (G1M9J3), RNF8 (G1MA53), ZP3 (G1MAM2), KLHL20 (G1MAT4), UBR1 (G1MB21), ASB2 (G1MBG9), PRKN (G1MBM1), ASB6 (G1MC19), WSB2 (G1MCH7), KLHL3 (G1MCZ5), TMEM210 (G1MDE3), DCAF11 (G1MDK1), PLEKHN1 (G1MDQ5), DDB1 (G1MDQ7), TRIP12 (G1MDU9), CUL5 (G1MEF7), ASB9 (G1MFF8), SYVN1 (G1MH28), SKP1 (G1MHH9), MKRN1 (G1MHL1), FBXO31 (G1MIW2), KLHL36 (G1MJ13), NEDD4 (G1MJ76), LOC100470415 (G1MN92), KCTD21 (G1MNK6), SOCS4 (G1MP44), RNF146 (G1MPB0), SOCS5 (A0A7N5JHA5), RNF166 (A0A7N5JNK5), ENSAMEG00000009818.2 (A0A7N5JP03), ASB1 (A0A7N5JQU1), MARCHF11 (A0A7N5JR84), ASB3 (A0A7N5K3Q5), FBXO5 (A0A7N5K5S2), PELI2 (A0A7N5K5X9), SH3RF3 (A0A7N5KBL6), ENSAMEG00000027274.1 (A0A7N5KF03), LOC117804333 (A0A7N5KFY4), CISH (A0A7N5KJH0), ZNRF3 (A0A7N5KK88), KCTD11 (A0A7N5KMN3), ASB16 (A0A7N5KMS1), ENSAMEG00000026694.1 (A0A7N5P8S1), KLHL22 (A0A805BFH7)
